A KEGG organism pathway
Organism: Emticicia sp. 21SJ11W-3 (Prokaryotes > Bacteria > Bacteroidota > Emticicia)
Projected from a reference pathway through KEGG orthologs, so not all of it need apply to this organism.

Reaction sequence 1:
1. D-Glucose 1-phosphate => dTDP-glucose. dTTP + D-Glucose 1-phosphate <=> Diphosphate + dTDP-glucose (R02328, EC 2.7.7.24). Catalysed by glucose-1-phosphate thymidylyltransferase: rfbA (MB380_01060), MB380_07770.
2. dTDP-glucose => dTDP-4-oxo-6-deoxy-D-glucose. dTDP-glucose <=> dTDP-4-oxo-6-deoxy-D-glucose + H2O (R06513, EC 4.2.1.46). Catalysed by dTDP-glucose 4,6-dehydratase: MB380_06310, rfbB (MB380_06555).
3. dTDP-4-oxo-6-deoxy-D-glucose <=> dTDP-4-dehydro-beta-L-rhamnose (R06514, EC 5.1.3.13). Catalysed by dTDP-4-dehydrorhamnose 3,5-epimerase: rfbC (MB380_15490).
4. dTDP-4-dehydro-beta-L-rhamnose => dTDP-L-rhamnose. dTDP-L-rhamnose + NADP+ <=> dTDP-4-dehydro-beta-L-rhamnose + NADPH + H+ (R02777, EC 1.1.1.133). Catalysed by dTDP-4-dehydrorhamnose reductase: MB380_00405.

Further reactions:
D-Glucose 1-phosphate <=> D-Glucose 6-phosphate (R08639, EC 5.4.2.2). Catalysed by phosphoglucomutase: MB380_20820.
1D-myo-Inositol 3-phosphate => myo-Inositol. 1D-myo-Inositol 3-phosphate + H2O <=> myo-Inositol + Orthophosphate (R01187, EC 3.1.3.25). Catalysed by myo-inositol-1(or 4)-monophosphatase: MB380_09150.
myo-Inositol => 2,4,6/3,5-Pentahydroxycyclohexanone. myo-Inositol + NAD+ <=> 2,4,6/3,5-Pentahydroxycyclohexanone + NADH + H+ (R01183, EC 1.1.1.18). Catalysed by myo-inositol 2-dehydrogenase / D-chiro-inositol 1-dehydrogenase: iolG (MB380_07845).
D-Glucose => D-Glucose 6-phosphate. ATP + D-Glucose <=> ADP + D-Glucose 6-phosphate (R00299, EC 2.7.1.2). Catalysed by glucokinase: MB380_15840, MB380_16055, MB380_20440.

This pathway is Streptomycin biosynthesis - Emticicia sp. 21SJ11W-3.
KEGG pathway emz00521
Class: Metabolism > Biosynthesis of other secondary metabolites

Streptomycin is an aminocyclitol-aminoglycoside antibiotic produced by Streptomyces griseus. Streptomycin consists of aminocyclitol (streptidine), 6-deoxyhexose (streptose), and N-methyl-L-glucosamine moieties, which are formed by independent biosynthetic pathways. All of the moieties are derived from D-glucose. The streptidine moiety is synthesized via myo-inositol, which is then oxidized at C-1 and transaminated to give scyllo-inosamine. After phosphorylation, the compound is transamidinated by arginine. The same procedure is repeated at the C-3 position. The streptose moiety is made from D-glucose via a dTDP-glucose pathway. The exact biosynthetic route for the N-methyl-L-glucosamine moiety is unknown, though the biosynthetic gene cluster have been proposed.

Modules complete in this genome:
dTDP-L-Rha biosynthesis, Glc-1P => dTDP-L-Rha (M00793)
